Organism: Peronospora effusa. Proteins placed by automatic annotation (unreviewed entries).

Other members. Genes: DD238_006513 (A0A3M6VVW8)

Pathway: protein neddylation (protein modification) in Peronospora effusa.
